Pathway: Terpenoid backbone biosynthesis - Marinobacter adhaerens
KEGG pathway mad00900
Organism: Marinobacter adhaerens (Prokaryotes > Bacteria > other Gammaproteobacteria > Marinobacter)
Derived from the reference map by orthology, which does not show that the pathway is active here.
Class: Metabolism > Metabolism of terpenoids and polyketides

## C5 isoprenoid biosynthesis, non-mevalonate pathway (module M00096, partly present)
(1) D-Glyceraldehyde 3-phosphate + Pyruvate <=> 1-Deoxy-D-xylulose 5-phosphate. Pyruvate + D-Glyceraldehyde 3-phosphate <=> 1-Deoxy-D-xylulose 5-phosphate + CO2 (R05636, EC 2.2.1.7). Catalysed by 1-deoxy-D-xylulose-5-phosphate synthase: dxs (HP15_580).
(2) 1-Deoxy-D-xylulose 5-phosphate => 2-C-Methyl-D-erythritol 4-phosphate. 2-C-Methyl-D-erythritol 4-phosphate + NADP+ <=> 1-Deoxy-D-xylulose 5-phosphate + NADPH + H+ (R05688, EC 1.1.1.267). Catalysed by 1-deoxy-D-xylulose-5-phosphate reductoisomerase: dxr (HP15_1172).
(3) 2-C-Methyl-D-erythritol 4-phosphate => 4-(Cytidine 5'-diphospho)-2-C-methyl-D-erythritol. 2-C-Methyl-D-erythritol 4-phosphate + CTP <=> 4-(Cytidine 5'-diphospho)-2-C-methyl-D-erythritol + Diphosphate (R05633, EC 2.7.7.60). Catalysed by 2-C-methyl-D-erythritol 4-phosphate cytidylyltransferase: ispD (HP15_1276).
(4) 4-(Cytidine 5'-diphospho)-2-C-methyl-D-erythritol => 2-Phospho-4-(cytidine 5'-diphospho)-2-C-methyl-D-erythritol. 4-(Cytidine 5'-diphospho)-2-C-methyl-D-erythritol + ATP <=> 2-Phospho-4-(cytidine 5'-diphospho)-2-C-methyl-D-erythritol + ADP (R05634, EC 2.7.1.148). Catalysed by 4-diphosphocytidyl-2-C-methyl-D-erythritol kinase: ispE (HP15_708).
(5) 2-Phospho-4-(cytidine 5'-diphospho)-2-C-methyl-D-erythritol => 2-C-Methyl-D-erythritol 2,4-cyclodiphosphate. 2-Phospho-4-(cytidine 5'-diphospho)-2-C-methyl-D-erythritol <=> 2-C-Methyl-D-erythritol 2,4-cyclodiphosphate + CMP (R05637, EC 4.6.1.12). Catalysed by 2-C-methyl-D-erythritol 2,4-cyclodiphosphate synthase: ispF (HP15_1277).
(6) 2-C-Methyl-D-erythritol 2,4-cyclodiphosphate => 1-Hydroxy-2-methyl-2-butenyl 4-diphosphate. 2-C-Methyl-D-erythritol 2,4-cyclodiphosphate + 2 Reduced ferredoxin <=> 1-Hydroxy-2-methyl-2-butenyl 4-diphosphate + H2O + 2 Oxidized ferredoxin (R08689, EC 1.17.7.1). Catalysed by (E)-4-hydroxy-3-methylbut-2-enyl-diphosphate synthase: HP15_1493. Alternatively: 1-Hydroxy-2-methyl-2-butenyl 4-diphosphate + H2O + Oxidized flavodoxin <=> 2-C-Methyl-D-erythritol 2,4-cyclodiphosphate + Reduced flavodoxin (R10859, EC 1.17.7.3). Catalysed by (E)-4-hydroxy-3-methylbut-2-enyl-diphosphate synthase: HP15_1493.
(7) 1-Hydroxy-2-methyl-2-butenyl 4-diphosphate => Isopentenyl diphosphate. 1-Hydroxy-2-methyl-2-butenyl 4-diphosphate + 2 Reduced ferredoxin + 2 H+ <=> Isopentenyl diphosphate + 2 Oxidized ferredoxin + H2O (R05884, EC 1.17.7.4). Catalysed by 4-hydroxy-3-methylbut-2-en-1-yl diphosphate reductase: HP15_515.
(8) Isopentenyl diphosphate <=> Dimethylallyl diphosphate. Reaction R01123. No gene is listed for this step.

## C10-C20 isoprenoid biosynthesis, bacteria (module M00364, partly present)
(1) Dimethylallyl diphosphate + Isopentenyl diphosphate => Geranyl diphosphate. Dimethylallyl diphosphate + Isopentenyl diphosphate <=> Diphosphate + Geranyl diphosphate (R01658, EC 2.5.1.1). Catalysed by geranylgeranyl diphosphate synthase, type II: HP15_581.
(2) Geranyl diphosphate + Isopentenyl diphosphate => trans,trans-Farnesyl diphosphate. Geranyl diphosphate + Isopentenyl diphosphate <=> Diphosphate + trans,trans-Farnesyl diphosphate (R02003, EC 2.5.1.10). Catalysed by geranylgeranyl diphosphate synthase, type II: HP15_581.
(3) trans,trans-Farnesyl diphosphate + Isopentenyl diphosphate => Geranylgeranyl diphosphate. trans,trans-Farnesyl diphosphate + Isopentenyl diphosphate <=> Diphosphate + Geranylgeranyl diphosphate (R02061, EC 2.5.1.29). Catalysed by geranylgeranyl diphosphate synthase, type II: HP15_581.

## Further reactions
* Acetyl-CoA <=> Acetoacetyl-CoA. 2 Acetyl-CoA <=> CoA + Acetoacetyl-CoA (R00238, EC 2.3.1.9). Catalysed by acetyl-CoA C-acetyltransferase: atoB (HP15_5), HP15_2423, HP15_3943, HP15_1009, phbA (HP15_2996), HP15_2344, HP15_1233.
* trans-Anhydromevalonate 5-phosphate => Isopentenyl phosphate. trans-Anhydromevalonate 5-phosphate <=> Isopentenyl phosphate + CO2 (R12895, EC 4.1.1.126). Catalysed by flavin prenyltransferase: HP15_617.
* 1-Hydroxy-2-methyl-2-butenyl 4-diphosphate => Dimethylallyl diphosphate. Dimethylallyl diphosphate + 2 Oxidized ferredoxin + H2O <=> 1-Hydroxy-2-methyl-2-butenyl 4-diphosphate + 2 Reduced ferredoxin + 2 H+ (R08210, EC 1.17.7.4). Catalysed by 4-hydroxy-3-methylbut-2-en-1-yl diphosphate reductase: HP15_515.
* trans,trans-Farnesyl diphosphate => di-trans,poly-cis-Undecaprenyl diphosphate. trans,trans-Farnesyl diphosphate + 8 Isopentenyl diphosphate <=> di-trans,poly-cis-Undecaprenyl diphosphate + 8 Diphosphate (R06447, EC 2.5.1.31). Catalysed by undecaprenyl diphosphate synthase: HP15_1170.
* trans,trans-Farnesyl diphosphate => all-trans-Octaprenyl diphosphate. trans,trans-Farnesyl diphosphate + 5 Isopentenyl diphosphate <=> all-trans-Octaprenyl diphosphate + 5 Diphosphate (R09248, EC 2.5.1.90). Catalysed by octaprenyl-diphosphate synthase: HP15_504.
